Organism: Aliirhizobium smilacinae. Proteins placed by automatic annotation (unreviewed entries).

Other members. Genes: lspA (FHP24_08970, A0A5C4XUJ5)

Pathway: lipoprotein biosynthesis (signal peptide cleavage) (protein modification) in Aliirhizobium smilacinae.
